# Protein export - Streptococcus ratti
KEGG pathway srat03060
Organism: Streptococcus ratti (Prokaryotes > Bacteria > Bacilli > Streptococcus)
Genes are placed on KEGG's reference pathway by orthology. The organism may not use every step.
Class: Genetic Information Processing > Folding, sorting and degradation

[Genes]
  secY (FY406_03330): preprotein translocase subunit SecY [K03076]
  FY406_07870: accessory Sec system protein translocase subunit SecY2 [K03076]
  secE (FY406_04295): preprotein translocase subunit SecE [K03073]
  secG (FY406_06485): preprotein translocase subunit SecG [K03075]
  yajC (FY406_04890): preprotein translocase subunit YajC [K03210]
  FY406_01495: membrane protein insertase YidC [K03217]
  yidC (FY406_05900): membrane protein insertase YidC [K03217]
  secA (FY406_04705): preprotein translocase subunit SecA [K03070; EC 7.4.2.8]
  secA2 (FY406_07890): accessory Sec system translocase SecA2 [K03070; EC 7.4.2.8]
  FY406_08635: signal recognition particle protein [K03106; EC 3.6.5.4]
  ffs (FY406_01640): signal recognition particle sRNA small type [K01983]
  ftsY (FY406_06640): signal recognition particle-docking protein FtsY [K03110]
  lepB (FY406_04565): signal peptidase I [K03100; EC 3.4.21.89]
  lepB (FY406_09400): signal peptidase I [K03100; EC 3.4.21.89]
  FY406_08050: signal peptidase II [K03101; EC 3.4.23.36]
